long-chain fatty acid activation

Organism: Oryza punctata
Source: OpunctataCyc enzyme list, placed on PMN pathways by enzyme name (computationally predicted pathway/genome database)

Reactions in order:
1. a long-chain fatty acid + coenzyme A + ATP => a long-chain fatty acyl-CoA + diphosphate + AMP (EC 6.2.1.3; RXN-7904)
   enzyme: Very long-chain acyl-CoA synthetase, encoded by OPUNC08G07160, OPUNC08G14530, OPUNC01G30820, OPUNC11G02660, OPUNC11G04030, OPUNC11G14050, OPUNC12G02550, OPUNC12G04220, OPUNC04G06070, OPUNC04G27650, OPUNC05G02150, OPUNC05G09820, OPUNC06G03630, OPUNC01G25040, OPUNC01G26600

Genes (15): OPUNC08G07160, OPUNC08G14530, OPUNC01G30820, OPUNC11G02660, OPUNC11G04030, OPUNC11G14050, OPUNC12G02550, OPUNC12G04220, OPUNC04G06070, OPUNC04G27650, OPUNC05G02150, OPUNC05G09820, OPUNC06G03630, OPUNC01G25040, OPUNC01G26600

Identifier: PWY-5143
Synonyms: long-chain acyl-CoA synthetase pathway
Pathway class: Metabolite Activation; Fatty Acid and Lipid Biosynthesis
Evidence in the reference record: experimental

Summary (from the reference record of this pathway):
Acyl-CoA synthetases (ACS) are important in intracellular movements of fatty acids. Intracellular membranes are generally barriers of acyl-CoAs, thus fatty acid transport involves the generation of free fatty acids and subsequent activation to acyl-CoAs after crossing the membrane. Acyl-CoAs are substrates for the biosynthesis of seed storage lipids, membrane lipids, wax, cutin and suberin. In plant cells, ACS activity has been detected in plastids, oil bodies, peroxisomes, mitochondria, and the ER. The Arabidopsis genome has nine functional genes encoding acyl-CoA synthetase[PMID 12177484]. Genetic and biochemical evidence have sorted physiological roles for some of them. The plastidial LACS9 contributes to the activation of de novo synthesized fatty acids during their exporting from the chloroplast[PMID 12177483]. LACS6 and LACS7 are peroxisome-localized and are involved in fatty acids beta-oxidation (fatty acid β-oxidation II (peroxisome)) in the peroxisome[PMID 12366803]. LACS2 is required for cutin biosynthesis (cutin biosynthesis). LACS2 was shown to activate the cutin monomer 16-hydroxypalmitate[PMID 14973169]. The resulted 16-hydroxypalmitoyl-CoA is a substrate for the second hydroxylation to yield another cutin monomer 10,16-dihydroxypalmitate.
